Organism: Thalassobius vesicularis. Proteins placed by automatic annotation (unreviewed entries).

Member: enoyl-[acyl-carrier-protein] reductase (NADH) (EC 1.3.1.9). Genes: fabI (E7681_13005, A0A4S3M6Q2), E7681_13900 (A0A4S3M750), fabI (E7681_07180, A0A4S3M9L2)
  a 2,3-saturated acyl-[ACP] + NAD(+) = a (2E)-enoyl-[ACP] + NADH + H(+) [RHEA:10240]
Member: beta-ketoacyl-[acyl-carrier-protein] synthase III (EC 2.3.1.180). Genes: fabH (E7681_07710, A0A4S3MBV3)
  malonyl-[ACP] + acetyl-CoA + H(+) = 3-oxobutanoyl-[ACP] + CO2 + CoA [RHEA:12080]
Member: 3-hydroxyacyl-[acyl-carrier-protein] dehydratase (EC 4.2.1.59). Genes: fabA (E7681_13875, A0A4S3MA10)
  a (3R)-hydroxyacyl-[ACP] = a (2E)-enoyl-[ACP] + H2O [RHEA:13097]
Member: 3-oxoacyl-[acyl-carrier-protein] reductase (EC 1.1.1.100). Genes: fabG (E7681_06560, A0A4S3M9A5)
  a (3R)-hydroxyacyl-[ACP] + NADP(+) = a 3-oxoacyl-[ACP] + NADPH + H(+) [RHEA:17397]
Member: beta-ketoacyl-[acyl-carrier-protein] synthase I (EC 2.3.1.41); beta-ketoacyl-[acyl-carrier-protein] synthase II (EC 2.3.1.179). Genes: fabF (E7681_06575, A0A4S3MAQ1)
  a fatty acyl-[ACP] + malonyl-[ACP] + H(+) = a 3-oxoacyl-[ACP] + holo-[ACP] + CO2 [RHEA:22836]
  (9Z)-hexadecenoyl-[ACP] + malonyl-[ACP] + H(+) = 3-oxo-(11Z)-octadecenoyl-[ACP] + holo-[ACP] + CO2 [RHEA:55040]
Other members. Genes: accB (E7681_03835, A0A4S3MAJ5), acpP (E7681_06565, A0A4S3MC91)

Pathway: fatty acid biosynthesis (lipid metabolism) in Thalassobius vesicularis.
